Organism: Pseudomonas agarici. Proteins placed by automatic annotation (unreviewed entries).

Member: 3-deoxy-8-phosphooctulonate synthase (EC 2.5.1.55). Genes: kdsA (AWM79_04245, A0A0X1SXI2)
  D-arabinose 5-phosphate + phosphoenolpyruvate + H2O = 3-deoxy-alpha-D-manno-2-octulosonate-8-phosphate + phosphate [RHEA:14053]
Member: UDP-4-amino-4-deoxy-L-arabinose formyltransferase (EC 2.1.2.13); UDP-glucuronic acid oxidase (UDP-4-keto-hexauronic acid decarboxylating) (EC 1.1.1.305). Genes: arnA (AWM79_05910, A0A0X1SYF9)
  UDP-4-amino-4-deoxy-beta-L-arabinose + (6R)-10-formyltetrahydrofolate = UDP-4-deoxy-4-formamido-beta-L-arabinose + (6S)-5,6,7,8-tetrahydrofolate + H(+) [RHEA:24706]
  UDP-alpha-D-glucuronate + NAD(+) = UDP-beta-L-threo-pentopyranos-4-ulose + CO2 + NADH [RHEA:24702]
Member: undecaprenyl-phosphate 4-deoxy-4-formamido-L-arabinose transferase (EC 2.4.2.53). Genes: arnC (AWM79_05915, A0A0X1SZ90)
  UDP-4-deoxy-4-formamido-beta-L-arabinose + di-trans,octa-cis-undecaprenyl phosphate = 4-deoxy-4-formamido-alpha-L-arabinopyranosyl di-trans,octa-cis-undecaprenyl phosphate + UDP [RHEA:27722]
Member: 4-deoxy-4-formamido-L-arabinose-phosphoundecaprenol deformylase (EC 3.5.1.n3). Genes: arnD (AWM79_05905, A0A0X1SYF5)
  4-deoxy-4-formamido-alpha-L-arabinopyranosyl di-trans,octa-cis-undecaprenyl phosphate + H2O = 4-amino-4-deoxy-alpha-L-arabinopyranosyl di-trans,octa-cis-undecaprenyl phosphate + formate [RHEA:27734]
Member: Kdo2-lipid IVA acyltransferase (EC 2.3.1.241). Genes: lpxL (AWM79_17970, A0A0X1T4R2)
  an alpha-Kdo-(2->4)-alpha-Kdo-(2->6)-lipid IVA + a fatty acyl-[ACP] = an alpha-Kdo-(2->4)-alpha-Kdo-(2->6)-(acyl)-lipid IVA + holo-[ACP] [RHEA:69396]
Other members. Genes: arnF (AWM79_05890, A0A0X1SYE9), arnE (AWM79_05895, A0A0X1SYG5)

Pathway: lipopolysaccharide biosynthesis (bacterial outer membrane biogenesis) in Pseudomonas agarici.
